A KEGG organism pathway
Organism: Dyadobacter chenwenxiniae (Prokaryotes > Bacteria > Bacteroidota > Dyadobacter)
Derived from the reference map by orthology, which does not show that the pathway is active here.

## Reaction sequence 1
Step 1: D-Glucose 1-phosphate => dTDP-glucose. dTTP + D-Glucose 1-phosphate <=> Diphosphate + dTDP-glucose (R02328, EC 2.7.7.24). Catalysed by glucose-1-phosphate thymidylyltransferase: rfbA (MUK70_28470).
Step 2: dTDP-glucose => dTDP-4-oxo-6-deoxy-D-glucose. dTDP-glucose <=> dTDP-4-oxo-6-deoxy-D-glucose + H2O (R06513, EC 4.2.1.46). Catalysed by dTDP-glucose 4,6-dehydratase: MUK70_27945, rfbB (MUK70_28475).
Step 3: dTDP-4-oxo-6-deoxy-D-glucose <=> dTDP-4-dehydro-beta-L-rhamnose (R06514, EC 5.1.3.13). Catalysed by dTDP-4-dehydrorhamnose 3,5-epimerase: rfbC (MUK70_28125).
Step 4: dTDP-4-dehydro-beta-L-rhamnose => dTDP-L-rhamnose. dTDP-L-rhamnose + NADP+ <=> dTDP-4-dehydro-beta-L-rhamnose + NADPH + H+ (R02777, EC 1.1.1.133). Catalysed by dTDP-4-dehydrorhamnose reductase: rfbD (MUK70_00725), MUK70_26815.

## Further reactions
D-Glucose 1-phosphate <=> D-Glucose 6-phosphate (R08639, EC 5.4.2.2). Catalysed by phosphoglucomutase: MUK70_17055.
1D-myo-Inositol 3-phosphate => myo-Inositol. 1D-myo-Inositol 3-phosphate + H2O <=> myo-Inositol + Orthophosphate (R01187, EC 3.1.3.25). Catalysed by myo-inositol-1(or 4)-monophosphatase: MUK70_16770.
myo-Inositol => 2,4,6/3,5-Pentahydroxycyclohexanone. myo-Inositol + NAD+ <=> 2,4,6/3,5-Pentahydroxycyclohexanone + NADH + H+ (R01183, EC 1.1.1.18). Catalysed by myo-inositol 2-dehydrogenase / D-chiro-inositol 1-dehydrogenase: iolG (MUK70_13710).
D-Glucose => D-Glucose 6-phosphate. ATP + D-Glucose <=> ADP + D-Glucose 6-phosphate (R00299, EC 2.7.1.2). Catalysed by glucokinase: MUK70_22760.

Name of this pathway: Streptomycin biosynthesis - Dyadobacter chenwenxiniae
KEGG pathway dcn00521
Class: Metabolism > Biosynthesis of other secondary metabolites

Streptomycin is an aminocyclitol-aminoglycoside antibiotic produced by Streptomyces griseus. Streptomycin consists of aminocyclitol (streptidine), 6-deoxyhexose (streptose), and N-methyl-L-glucosamine moieties, which are formed by independent biosynthetic pathways. All of the moieties are derived from D-glucose. The streptidine moiety is synthesized via myo-inositol, which is then oxidized at C-1 and transaminated to give scyllo-inosamine. After phosphorylation, the compound is transamidinated by arginine. The same procedure is repeated at the C-3 position. The streptose moiety is made from D-glucose via a dTDP-glucose pathway. The exact biosynthetic route for the N-methyl-L-glucosamine moiety is unknown, though the biosynthetic gene cluster have been proposed.

## Modules complete in this genome
dTDP-L-Rha biosynthesis, Glc-1P => dTDP-L-Rha (M00793)
